Ubiquinone and other terpenoid-quinone biosynthesis - Leuconostoc citreum
KEGG pathway lci00130
Organism: Leuconostoc citreum (Prokaryotes > Bacteria > Bacilli > Leuconostoc)
Projected from a reference pathway through KEGG orthologs, so not all of it need apply to this organism.
Class: Metabolism > Metabolism of cofactors and vitamins

Ubiquinone (UQ), also called coenzyme Q, and plastoquinone (PQ) are electron carriers in oxidative phosphorylation and photosynthesis, respectively. The quinoid nucleus of ubiquinone is derived from the shikimate pathway; 4-hydroxybenzoate is directly formed from chorismate in bacteria, while it can be formed from either chorismate or tyrosine in yeast. The following biosynthesis of terpenoid moiety involves reactions of prenylation, decarboxylation, and three hydroxylations alternating with three methylations. The order of these reactions are somewhat different between bacteria and yeast. Phylloquinone (vitamin K1), menaquinone (vitamin K2), and tocopherol (vitamin E) are fat-soluble vitamins. Phylloquinone is a compound present in all photosynthetic plants serving as a cofactor for photosystem I-mediated electron transport. Menaquinone is an obligatory component of the electron-transfer pathway in bacteria.

Menaquinone biosynthesis, chorismate (+ polyprenyl-PP) => menaquinol (module M00116, complete in this genome)
(1) Chorismate <=> Isochorismate (R01717, EC 5.4.4.2). Catalysed by menaquinone-specific isochorismate synthase: LCK_00953.
(2) Isochorismate => 2-Succinyl-5-enolpyruvyl-6-hydroxy-3-cyclohexene-1-carboxylate. Isochorismate + 2-Oxoglutarate <=> 2-Succinyl-5-enolpyruvyl-6-hydroxy-3-cyclohexene-1-carboxylate + CO2 (R08165, EC 2.2.1.9). Catalysed by 2-succinyl-5-enolpyruvyl-6-hydroxy-3-cyclohexene-1-carboxylate synthase: menD (LCK_00952).
(3) 2-Succinyl-5-enolpyruvyl-6-hydroxy-3-cyclohexene-1-carboxylate => (1R,6R)-6-Hydroxy-2-succinylcyclohexa-2,4-diene-1-carboxylate. 2-Succinyl-5-enolpyruvyl-6-hydroxy-3-cyclohexene-1-carboxylate <=> (1R,6R)-6-Hydroxy-2-succinylcyclohexa-2,4-diene-1-carboxylate + Pyruvate (R08166, EC 4.2.99.20). Catalysed by 2-succinyl-6-hydroxy-2,4-cyclohexadiene-1-carboxylate synthase: LCK_00951.
(4) (1R,6R)-6-Hydroxy-2-succinylcyclohexa-2,4-diene-1-carboxylate => 2-Succinylbenzoate. 2-Succinylbenzoate + H2O <=> (1R,6R)-6-Hydroxy-2-succinylcyclohexa-2,4-diene-1-carboxylate (R04031, EC 4.2.1.113). Catalysed by o-succinylbenzoate synthase: LCK_00950.
(5) 2-Succinylbenzoate => 2-Succinylbenzoyl-CoA. ATP + 2-Succinylbenzoate + CoA <=> AMP + Diphosphate + 2-Succinylbenzoyl-CoA (R04030, EC 6.2.1.26). Catalysed by o-succinylbenzoate---CoA ligase: menE (LCK_01676).
(6) 2-Succinylbenzoyl-CoA <=> 1,4-Dihydroxy-2-naphthoyl-CoA. 2-Succinylbenzoyl-CoA <=> 1,4-Dihydroxy-2-naphthoyl-CoA + H2O (R07263, EC 4.1.3.36). Catalysed by naphthoate synthase: menB (LCK_01696).
(7) 1,4-Dihydroxy-2-naphthoyl-CoA => 1,4-Dihydroxy-2-naphthoate. 1,4-Dihydroxy-2-naphthoyl-CoA + H2O <=> 1,4-Dihydroxy-2-naphthoate + CoA (R07262, EC 3.1.2.28). Catalysed by 1,4-dihydroxy-2-naphthoyl-CoA hydrolase: LCK_01697.
(8) 1,4-Dihydroxy-2-naphthoate + all-trans-Polyprenyl diphosphate => Demethylmenaquinol. all-trans-Polyprenyl diphosphate + 1,4-Dihydroxy-2-naphthoate <=> Demethylmenaquinol + Diphosphate + CO2 (R10757, EC 2.5.1.74). Catalysed by 1,4-dihydroxy-2-naphthoate polyprenyltransferase: LCK_01434.
(9) Demethylmenaquinol => Menaquinol. Demethylmenaquinol + S-Adenosyl-L-methionine <=> Menaquinol + S-Adenosyl-L-homocysteine (R09736, EC 2.1.1.163). Catalysed by demethylmenaquinone methyltransferase / 2-methoxy-6-polyprenyl-1,4-benzoquinol methylase: ubiE (LCK_01675).

Further reactions
* 2-Methoxy-6-all-trans-polyprenyl-1,4-benzoquinol => 5-Methoxy-2-methyl-3-(all-trans-polyprenyl)benzene-1,4-diol. S-Adenosyl-L-methionine + 2-Methoxy-6-all-trans-polyprenyl-1,4-benzoquinol <=> S-Adenosyl-L-homocysteine + 5-Methoxy-2-methyl-3-(all-trans-polyprenyl)benzene-1,4-diol (R09737, EC 2.1.1.201). Catalysed by demethylmenaquinone methyltransferase / 2-methoxy-6-polyprenyl-1,4-benzoquinol methylase: ubiE.
* Phylloquinone => Phylloquinol. Phylloquinone + NADH + H+ <=> Phylloquinol + NAD+ (R03816, EC 1.6.5.2). Catalysed by NAD(P)H dehydrogenase (quinone): LCK_00777; NAD(P)H dehydrogenase (quinone): LCK_00927.
* Menaquinone => Menaquinol. Menaquinone + H+ + NADH <=> Menaquinol + NAD+ (R02964, EC 1.6.5.2). Catalysed by NAD(P)H dehydrogenase (quinone): LCK_00777; NAD(P)H dehydrogenase (quinone): LCK_00927.
* 2-Polyprenyl-6-methoxy-1,4-benzoquinone + S-Adenosyl-L-methionine <=> 2-Polyprenyl-3-methyl-6-methoxy-1,4-benzoquinone + S-Adenosyl-L-homocysteine (R08774). Catalysed by demethylmenaquinone methyltransferase / 2-methoxy-6-polyprenyl-1,4-benzoquinol methylase: ubiE.

Compounds on the reference map, across all species
L-Tyrosine; 4-Hydroxybenzoate; p-Coumaroyl-CoA; Chorismate; Geranyl diphosphate; Geranylgeranyl diphosphate; Ubiquinol; trans-Cinnamate; Homogentisate; 4-Coumarate; Menaquinone; Isochorismate; 3-(4-Hydroxyphenyl)pyruvate; Phylloquinone; alpha-Tocopherol; gamma-Tocopherol; 2-Succinylbenzoate; 4-Hydroxybenzoyl-CoA; 2-Succinylbenzoyl-CoA; Phylloquinol; 1,4-Dihydroxy-2-naphthoate; (R)-3-(4-Hydroxyphenyl)lactate; 4-(beta-D-Glucosyloxy)benzoate; all-trans-Nonaprenyl diphosphate; Phytyl diphosphate; 2-Polyprenylphenol; (1R,6R)-6-Hydroxy-2-succinylcyclohexa-2,4-diene-1-carboxylate; Menaquinol; all-trans-Polyprenyl diphosphate; 4-Hydroxy-3-polyprenylbenzoate; Vitamin K1 epoxide; Spirodilactone; Geranylhydroquinone; 2-Phytyl-1,4-naphthoquinone; delta-Tocopherol; beta-Tocopherol; alpha-Tocotrienol; beta-Tocotrienol; gamma-Tocotrienol; delta-Tocotrienol; 1,4-Dihydroxy-2-naphthoyl-CoA; 2-Methyl-6-phytylquinol; 2,3-Dimethyl-5-phytylquinol; 2-Succinyl-5-enolpyruvyl-6-hydroxy-3-cyclohexene-1-carboxylate; Plastoquinol-9; Futalosine; Dehypoxanthine futalosine; Cyclic dehypoxanthine futalosine; 1,4-Dihydroxy-6-naphthoate; Shikonin; 2-Polyprenyl-6-hydroxyphenol; 2-Polyprenyl-6-methoxyphenol; 3,4-Dihydroxy-5-polyprenylbenzoate; 3-Methoxy-4-hydroxy-5-polyprenylbenzoate; 2-Methyl-6-solanyl-1,4-benzoquinol; Geranyl-hydroxybenzoate; 3''-Hydroxy-geranylhydroquinone; Deoxyshikonin; Dihydroechinofuran; Dihydroshikonofuran; Demethylmenaquinol; 2-Methoxy-6-all-trans-polyprenyl-1,4-benzoquinol; 5-Methoxy-2-methyl-3-(all-trans-polyprenyl)benzene-1,4-diol; 2,3-Epoxymenaquinone; 6-Geranylgeranyl-2-methylbenzene-1,4-diol; 6-Geranylgeranyl-2,3-dimethylbenzene-1,4-diol; 3-[(1-Carboxyvinyl)oxy]benzoate; 6-Amino-6-deoxyfutalosine; Demethylphylloquinol; 3-Demethylubiquinol; 2-Carboxy-1,4-naphthoquinone

Modules complete in this genome
* Menaquinone biosynthesis, chorismate (+ polyprenyl-PP) => menaquinol (M00116)

Related pathways
* Oxidative phosphorylation; Phenylalanine, tyrosine and tryptophan biosynthesis; Terpenoid backbone biosynthesis
